A KEGG organism pathway
Organism: Sinocyclocheilus rhinocerous (Eukaryotes > Animals > Fishes > Cypriniformes)
Projected from a reference pathway through KEGG orthologs, so not all of it need apply to this organism.

[Reaction sequence 1 (genes listed for only part of it)]
1. C22970 => C22971. C22970 + H2O <=> C22971 + Hexadecanoic acid (R13398, EC 3.-.-.-). Catalysed by GPI inositol-deacylase: 107725206, pgap1 (107728294).
2. C22971 => C22963. C22971 + H2O <=> C22963 + Ethanolamine phosphate (R13399, EC 3.1.-.-). Catalysed by ethanolamine phosphate phosphodiesterase: mppe1 (107714346), mppe1 (107726146).
3. C22963 => C22964. C22963 + H2O <=> C22964 + Unsaturated fatty acid (R13394, EC 3.1.1.-). Catalysed by post-GPI attachment to proteins factor 3: 107751713, pgap3 (107753311).
4. C22964 => C22965. Reaction R13396. No gene is listed for this step.

[Further reactions]
- 1-Phosphatidyl-D-myo-inositol => (GlcNAc)1 (Ino-P)1. UDP-N-acetyl-D-glucosamine + 1-Phosphatidyl-D-myo-inositol <=> UDP + G00143 (R05916, EC 2.4.1.198). Catalysed by phosphatidylinositol N-acetylglucosaminyltransferase subunit A: piga (107720146), 107748211; phosphatidylinositol N-acetylglucosaminyltransferase subunit C: 107712841, pigc (107733817); phosphatidylinositol N-acetylglucosaminyltransferase subunit Q: 107729199, 107733876; phosphatidylinositol N-acetylglucosaminyltransferase subunit P: pigp (107744201); dolichol phosphate-mannose biosynthesis regulatory protein: 107712383, 107712384, 107748515.
- (GlcNAc)1 (Ino-P)1 => (GlcN)1 (Ino-P)1. G00143 + H2O <=> G00144 + Acetate (R05917, EC 3.5.1.89). Catalysed by N-acetylglucosaminylphosphatidylinositol deacetylase: 107718344, pigl (107746821).
- (GlcN)1 (Ino(acyl)-P)1 => (GlcN)1 (Ino(acyl)-P)1 (Man)1. Dolichyl phosphate D-mannose + G00145 <=> Dolichyl phosphate + G00146 (R05919, EC 2.4.1.-). Catalysed by GPI mannosyltransferase 1 subunit M: pigm (107736357).
- (GlcN)1 (Ino(acyl)-P)1 (Man)1 <=> (GlcN)1 (Ino(acyl)-P)1 (Man)2. G00146 + Dolichyl phosphate D-mannose <=> G13128 + Dolichyl phosphate (R12350, EC 2.4.1.-). Catalysed by GPI mannosyltransferase 2: pigv (107756103).
- (GlcN)1 (Ino(acyl)-P)1 (Man)2 (EtN)1 (P)1 => (GlcN)1 (Ino(acyl)-P)1 (Man)3 (EtN)1 (P)1. Dolichyl phosphate D-mannose + G00148 <=> Dolichyl phosphate + G00149 (R05922, EC 2.4.1.-). Catalysed by GPI mannosyltransferase 3: 107708293, pigb (107735035).
- (GlcN)1 (Ino(acyl)-P)1 (Man)3 (EtN)1 (P)1 => (GlcN)1 (Ino(acyl)-P)1 (Man)3 (EtN)2 (P)2. Phosphatidylethanolamine + G00149 <=> 1,2-Diacyl-sn-glycerol + G13044 (R08107, EC 2.7.-.-). Catalysed by GPI ethanolamine phosphate transferase 2/3 subunit F: 107728710, 107749355.
- (GlcN)1 (Ino(acyl)-P)1 (Man)3 (EtN)2 (P)2 => (GlcN)1 (Ino(acyl)-P)1 (Man)3 (EtN)3 (P)3. Phosphatidylethanolamine + G13044 <=> 1,2-Diacyl-sn-glycerol + G13152 (R12702, EC 2.7.-.-). Catalysed by GPI ethanolamine phosphate transferase 2/3 subunit F: 107728710, 107749355.
- (GlcN)1 (Ino(acyl)-P)1 (Man)4 (EtN)1 (P)1 + Phosphatidylethanolamine => (GlcN)1 (Ino(acyl)-P)1 (Man)4 (EtN)2 (P)2. Phosphatidylethanolamine + G00140 <=> 1,2-Diacyl-sn-glycerol + G00141 (R05923, EC 2.7.-.-). Catalysed by GPI ethanolamine phosphate transferase 2/3 subunit F: 107728710, 107749355.
- (GlcN)1 (Ino(acyl)-P)1 (Man)4 (EtN)2 (P)2 + Phosphatidylethanolamine => (GlcN)1 (Ino(acyl)-P)1 (Man)4 (EtN)3 (P)3. Phosphatidylethanolamine + G00141 <=> 1,2-Diacyl-sn-glycerol + G00151 (R05924, EC 2.7.-.-). Catalysed by GPI ethanolamine phosphate transferase 2/3 subunit F: 107728710, 107749355.
- C22972 => Hexadecanoic acid + C22966. C22972 + H2O <=> C22966 + Hexadecanoic acid (R12687, EC 3.-.-.-). Catalysed by GPI inositol-deacylase: 107725206, pgap1.
- C22966 => C22967. C22966 + H2O <=> C22967 + Unsaturated fatty acid (R13395, EC 3.1.1.-). Catalysed by post-GPI attachment to proteins factor 3: 107751713, pgap3.
- (GlcN)1 (Man)3 (EtN)2 (P)2 (protein)1 (Ino-P)1 => (GalNAc)1 (GlcN)1 (Man)3 (EtN)2 (P)2 (protein)1 (Ino-P)1. UDP-N-acetyl-D-galactosamine + G13046 <=> UDP + G13350 (R13390). Catalysed by post-GPI attachment to proteins factor 4: 107737229.
- (GalNAc)1 (GlcN)1 (Man)3 (EtN)2 (P)2 (protein)1 (Ino-P)1 => (Gal)1 (GalNAc)1 (GlcN)1 (Man)3 (EtN)2 (P)2 (protein)1 (Ino-P)1. UDP-D-galactose + G13350 <=> UDP + G13351 (R13391, EC 2.4.1.62). Catalysed by ganglioside galactosyltransferase: b3galt4 (107706538).

[Other genes on the map]
- gpaa1 (107705104): GPI-anchor transamidase subunit GAA1 [K05289]
- gpaa1 (107708599): GPI-anchor transamidase subunit GAA1 [K05289]
- 107751867: GPI-anchor transamidase subunit K [K05290]
- pigs (107713204): GPI-anchor transamidase subunit S [K05291]
- 107731955: GPI-anchor transamidase subunit S [K05291]

This pathway is Glycosylphosphatidylinositol (GPI)-anchor biosynthesis - Sinocyclocheilus rhinocerous.
KEGG pathway srx00563
Class: Metabolism > Glycan biosynthesis and metabolism

[Modules complete in this genome]
- GPI-anchor remodeling (M00983)
